NAD(+) biosynthesis in Meloidogyne hapla

Class: Cofactor biosynthesis. Proteins placed by automatic annotation (unreviewed entries).

Sub-pathway: nicotinate D-ribonucleotide from nicotinate
Step 1 of 1: nicotinate phosphoribosyltransferase (EC 6.3.4.21). Genes: A0A1I8BCC8
  5-phospho-alpha-D-ribose 1-diphosphate + nicotinate + ATP + H2O = nicotinate beta-D-ribonucleotide + ADP + phosphate + diphosphate [RHEA:36163]

Sub-pathway: deamido-NAD(+) from nicotinate D-ribonucleotide
Step 1 of 1: nicotinate-nucleotide adenylyltransferase (EC 2.7.7.18); nicotinamide-nucleotide adenylyltransferase (EC 2.7.7.1). Genes: A0A1I8AZH4
  nicotinate beta-D-ribonucleotide + ATP + H(+) = deamido-NAD(+) + diphosphate [RHEA:22860]
  beta-nicotinamide D-ribonucleotide + ATP + H(+) = diphosphate + NAD(+) [RHEA:21360]

Sub-pathway: NAD(+) from deamido-NAD(+) (L-Gln route)
Step 1 of 1: NAD(+) synthase (glutamine-hydrolyzing) (EC 6.3.5.1). Genes: A0A1I8BIG3
  deamido-NAD(+) + L-glutamine + ATP + H2O = L-glutamate + AMP + diphosphate + NAD(+) + H(+) [RHEA:24384]
